Cadherin signaling - Numida meleagris (helmeted guineafowl)
KEGG pathway nmel04519
Organism: Numida meleagris (helmeted guineafowl) (Eukaryotes > Animals > Birds > Galliformes)
Projected from a reference pathway through KEGG orthologs, so not all of it need apply to this organism.

Interactions and regulation (reference wiring, genes placed by orthology):
* Key: -> activation, -| inhibition, => induced expression, =| repressed expression, --- binding, -+- dissociation, ..> indirect effect, -/- lost interaction, ... state change.
* the complex of WASF1 + ABI2 + NCKAP1L/NCKAP1 + CYFIP2/CYFIP1 -> ARPC5 group (ARPC5, ARPC5L, ARPC3, ARPC1A, ARPC1B, ACTR3B, ACTR3, ACTR2, ARPC2)
* ARPC5 group -> ACTB/ACTG1/110403650 [ACTB_G1]
* WNT16 group (WNT16, WNT4, WNT2B, WNT2, WNT3, WNT3A, WNT5B, WNT5A, WNT6, WNT7B, WNT7A, WNT8B, WNT8A, WNT10A, WNT11, WNT9B, WNT9A, 110403401 [WNT11]) -> the complex of LRP5/110391171 [LRP5_6] + FZD10 group (FZD10, FZD9, FZD2, FZD8, FZD5, FZD3, FZD1, FZD7, FZD4, FZD6)
* the complex of LRP5/110391171 [LRP5_6] + FZD10 group -> DVL3/DVL1
* DVL3/DVL1 -| the complex of GSK3B + AXIN1/AXIN2 + APC2/APC
* CDH2 group (CDH2, CDH4, CDH5, CDH7, CDH8, CDH9, CDH10, CDH11, CDH12, CDH13, CDH15, CDH17, CDH18, CDH20, CDH19, CDH23, CDH22, 110404542 [CDH3], 110394877 [CDH6], 110404211 [CDH1]) -+- CTNND1/CTNND2; CTNNB1
* CTNND1/CTNND2 -> VAV3/VAV2/110391240 [VAV]
* CTNND1/CTNND2 -| RHOA
* VAV3/VAV2/110391240 [VAV] -> CDC42; RAC1/RAC2/RAC3
* RHOA -> ROCK1/ROCK2
* ROCK1/ROCK2 -> CHUK/IKBKB (indirect effect)
* CHUK/IKBKB phosphorylates NFKBIA
* NFKBIA -+- NFKB1
* CTNNB1 -> CTNNB1 (indirect effect)
* CTNNB1 -+- CTNNA2/CTNNA3/CTNNA1
* CTNNB1 -> the complex of LEF1 group (LEF1, TCF7, TCF7L2, TCF7L1) + EP300/CREBBP
* CTNNA2/CTNNA3/CTNNA1 -| CHUK/IKBKB
* GSK3B -| CTNNB1 (phosphorylation)
* the complex of 110405172 [PCDHA] + 110391446 [PCDHB] + 110405520 [PCDHGC]/110391448 [PCDHGB]/110391449 [PCDHGB] -| PTK2B; PTK2
* PTK2B -| RAC1/RAC2/RAC3
* PTK2B -| GSK3B (phosphorylation)
* RAC1/RAC2/RAC3 -> WASF1
* 110405520 [PCDHGC] -> AXIN1/AXIN2 (indirect effect)
* AXIN1/AXIN2 -> the complex of GSK3B + APC2/APC + CSNK1A1
* 110405520 [PCDHGC]/110391448 [PCDHGB]/110391449 [PCDHGB] -| CTNNB1
* PPP1R1B -| PPP1CB/PPP1CA/PPP1CC
* CDH2 group --- CTNNB1; JUP; CTNND1/CTNND2
* CDH2 group -> EGFR/ERBB2; FGFR1; MET; FLT4/KDR; IGF1R; PDGFRA/PDGFRB
* CTNND1/CTNND2 -> ARHGAP35
* ARHGAP35 -| RHOA
* JUP --- CTNNA2/CTNNA3/CTNNA1
* CTNNA2/CTNNA3/CTNNA1 --- LIMD1/WTIP; ACTB/ACTG1/110403650 [ACTB_G1]; AFDN group (AFDN, LIMA1, TJP1, VCL, ACTN4, ACTN1, 110401113 [FMN1])
* CTNNA2/CTNNA3/CTNNA1 -> the complex of WWC1 + NF2/110407836 [NF2]
* LIMD1/WTIP -> the complex of TEAD3/TEAD4/TEAD1 + YAP1/WWTR1 (indirect effect)
* LIMD1/WTIP -| the complex of LATS2/LATS1 + MOB1A/MOB1B
* the complex of LATS2/LATS1 + MOB1A/MOB1B -| the complex of TEAD3/TEAD4/TEAD1 + YAP1/WWTR1 (phosphorylation)
* AFDN group --- ACTB/ACTG1/110403650 [ACTB_G1]
* CTNNB1 --- CTNNA2/CTNNA3/CTNNA1
* WWC1 -> the complex of LATS2/LATS1 + MOB1A/MOB1B
* NF2/110407836 [NF2] -> the complex of SAV1 + STK3
* the complex of SAV1 + STK3 -> LATS2/LATS1 (phosphorylation)
* PCDH7 group (PCDH7, PCDH11X, PCDH1, PCDH9, PCDH20) -| PPP1CB/PPP1CA/PPP1CC; CTNNB1
* PCDH8 group (PCDH8, PCDH10, PCDH18, PCDH12, PCDH17, PCDH19, 110405173 [PCDH12_17_18]) -> the complex of GSK3B + APC2/APC + CSNK1A1 (indirect effect)
* PCDH8 group -> TAOK3/TAOK1
* PCDH8 group --- CDH2/CDH11
* TAOK3/TAOK1 -> MAP2K3 (phosphorylation)
* MAP2K3 -> MAPK13 group (MAPK13, MAPK14, 110392503 [P38], 110392504 [P38]) (phosphorylation)
* MAPK13 group -> the complex of CDH2 + PCDH8 group + TAOK3/TAOK1
* EGFR/ERBB2 -> RRAS2 group (RRAS2, MRAS, HRAS, KRAS, NRAS) (indirect effect)
* RRAS2 group -> RAF1
* RAF1 -> MAP2K1/MAP2K2 (phosphorylation)
* MAP2K1/MAP2K2 -> MAPK1 (phosphorylation)
* PCDH8 group --- CDH2; the complex of WASF1 + ABI2 + NCKAP1L/NCKAP1 + CYFIP2/CYFIP1
* the complex of WASF1 + ABI2 + NCKAP1L/NCKAP1 + CYFIP2/CYFIP1 -> ARPC5 group
* ACTB/ACTG1/110403650 [ACTB_G1] -> CDH2; GABRR2 group (GABRR2, GABRR1, GABRR3, GABRA4, GABRA2, GABRA3, GABRA1, GABRA6, GABRA5, GABRB1, GABRB2, GABRB3, GABRD, GABRG1, GABRG2, GABRG3, GABRP, 110403363 [GABRE], 110399941 [GABRP], 110403351 [GABRQ]) (indirect effect)
* PCDH8 group --- GABRR2 group
* ERBIN -| SHOC2
* SHOC2 -> RRAS2 group
* PKP1 -| the complex of YWHAZ group (YWHAZ, YWHAQ, YWHAB, YWHAE, YWHAH, YWHAG) + YAP1/WWTR1
* PKP2 -> YAP1/WWTR1 (indirect effect)
* PCDH15 --- CDH23
* CDH23 --- USH1G/110401110 [USH1C]
* USH1G/110401110 [USH1C] --- MYO1D group (MYO1D, MYO1F, MYO1G, MYO1B, MYO1E, MYO1H, MYO1C, MYO7A)
* CDH23 --- PCDH15
* PCDH15 --- the complex of LHFPL6 group (LHFPL6, LHFPL5, LHFPL2, LHFPL3, LHFPL4) + TMIE + TMC1 group (TMC1, TMC2, TMC3, TMC5, TMC7, TMC6) + CIB2
* WNT16 group -> the complex of LRP5/110391171 [LRP5_6] + FZD10 group
* the complex of LRP5/110391171 [LRP5_6] + FZD10 group -> CTNNB1 (indirect effect)
* CTNNB1 -> the complex of LEF1 group + EP300/CREBBP
* 110394101 [DSG4]/110394139 [DSG2] --- the complex of PKP3/PKP1/PKP2 + DSP + JUP
* 110394101 [DSG4]/110394139 [DSG2] -> GJA1; SCN3B group (SCN3B, SCN2B, SCN4B, 110394274 [SCN5A], 110394380 [SCN5A]) (indirect effect)
* the complex of PKP3/PKP1/PKP2 + DSP + JUP --- KRT23 group (KRT23, KRT18, KRT80, DES, VIM, 110388417 [KRT1], 110388661 [KRT1], 110388662 [KRT1], 110388665 [KRT1], 110388666 [KRT1], 110388672 [KRT1], 110388673 [KRT1], 110388706 [KRT1], 110388707 [KRT1], 110388708 [KRT1], 110388709 [KRT1], 110389147 [KRT2], 110389148 [KRT2], 110389149 [KRT2], 110389168 [KRT2], 110389170 [KRT2], 110389171 [KRT2], 110389173 [KRT2], 110389174 [KRT2], 110389175 [KRT2], 110389176 [KRT2], 110389177 [KRT2], 110389178 [KRT2], 110389180 [KRT2], 110389182 [KRT2])
* JUP -| CTNNB1
* DCHS1/DCHS2 --- FAT4
* FAT4 --- AMOTL1/AMOTL2; the complex of MPDZ + PALS1; ATN1/RERE
* CELSR3/CELSR2/CELSR1 --- the complex of CELSR3/CELSR2/CELSR1 + VANGL2/VANGL1
* FAT3/FAT1/FAT2 --- ATN1/RERE; ABI2 group (ABI2, NCKAP1L, NCKAP1, CYFIP2, CYFIP1, WASF1); EVL/ENAH
* VANGL2/VANGL1 -> PRICKLE1/PRICKLE2
* WNT5B group (WNT5B, WNT5A, WNT11, 110403401 [WNT11]) -> the complex of CELSR3/CELSR2/CELSR1 + FZD10 group
* the complex of CELSR3/CELSR2/CELSR1 + FZD10 group -> the complex of DVL3/DVL1 + ANKRD6
* the complex of DVL3/DVL1 + ANKRD6 -> DAAM2/DAAM1
* the complex of DVL3/DVL1 + ANKRD6 -> RAC1/RAC2/RAC3 (indirect effect)
* DAAM2/DAAM1 -+- RHOA
* RHOA -> MAPK10/MAPK8/MAPK9 (indirect effect)
* RAC1/RAC2/RAC3 -> MAPK10/MAPK8/MAPK9 (indirect effect)

Genes:
* 110404211: cadherin-1 [K05689]
* CDH2 (110391287): cadherin-2 [K06736]
* 110404542: B-cadherin [K06796]
* CDH4 (110408018): cadherin-4 isoform X1 [K06797]
* CDH5 (110404331): cadherin-5 isoform X1 [K06533]
* 110394877: cadherin-6 [K06798]
* CDH7 (110394656): cadherin-7 [K06799]
* CDH8 (110404441): cadherin-8 isoform X1 [K06800]
* CDH9 (110394548): cadherin-9 isoform X1 [K06801]
* CDH10 (110393901): cadherin-10 [K06802]
* CDH11 (110404360): cadherin-11 [K06803]
* CDH12 (110393746): cadherin-12 isoform X1 [K06804]
* CDH13 (110404366): cadherin-13 isoform X1 [K06808]
* CDH15 (110404538): cadherin-15 [K06809]
* CDH17 (110394328): cadherin-17 [K06811]
* CDH18 (110393750): cadherin-18 [K06805]
* CDH19 (110394573): cadherin-19 [K06806]
* CDH20 (110394353): cadherin-20 [K06807]
* CDH22 (110408317): cadherin-22 isoform X1 [K06812]
* CDH23 (110400619): cadherin-23 isoform X1 [K06813]
* CTNND1 (110401989): catenin delta-1 isoform X1 [K05690]
* CTNND2 (110393375): catenin delta-2 isoform X1 [K23491]
* 110391240: proto-oncogene vav-like [K05730]
* VAV3 (110402414): guanine nucleotide exchange factor VAV3 isoform X1 [K05730]
* VAV2 (110406776): guanine nucleotide exchange factor VAV2 isoform X1 [K05730]
* CDC42 (110408527): cell division control protein 42 homolog [K04393]
* RAC1 (110405694): ras-related C3 botulinum toxin substrate 1 isoform X1 [K04392]
* RAC2 (110393190): ras-related C3 botulinum toxin substrate 2 [K07860]
* RAC3 (110407289): ras-related C3 botulinum toxin substrate 3 isoform X1 [K07861]
* RHOA (110404968): transforming protein RhoA [K04513]
* ROCK1 (110393351): rho-associated protein kinase 1 isoform X1 [K04514; EC 2.7.11.39]
* ROCK2 (110395385): rho-associated protein kinase 2 isoform X1 [K17388; EC 2.7.11.39]
* CTNNB1 (110395154): catenin beta-1 [K02105]
* WNT2B (110388347): protein Wnt-2b isoform X1 [K00182]
* WNT2 (110392596): protein Wnt-2 [K00182]
* WNT3 (110388577): proto-oncogene Wnt-3 [K00312]
* WNT3A (110395006): protein Wnt-3a [K00312]
* WNT4 (110408700): protein Wnt-4 [K00408]
* WNT5B (110395425): protein Wnt-5b [K00444]
* WNT5A (110404902): protein Wnt-5a isoform X1 [K00444]
* WNT6 (110400365): protein Wnt-6 isoform X1 [K00445]
* WNT7B (110397148): protein Wnt-7b isoform X1 [K00572]
* WNT7A (110404875): protein Wnt-7a [K00572]
* WNT8B (110399767): protein Wnt-8b [K00714]
* WNT8A (110405162): protein Wnt-8a [K00714]
* WNT9B (110388636): protein Wnt-9b [K01064]
* WNT9A (110393842): protein Wnt-9a [K01064]
* WNT10A (110399929): protein Wnt-10a [K01357]
* WNT11 (110391565): protein Wnt-11 isoform X1 [K01384]
* 110403401: protein Wnt-11b-like [K01384]
* WNT16 (110392567): protein Wnt-16 [K01558]
* FZD2 (110388389): frizzled-2 [K02235]
* FZD3 (110395774): frizzled-3 [K02329]
* FZD4 (110390816): frizzled-4 [K02354]
* FZD8 (110395091): frizzled-8 [K02375]
* FZD5 (110400220): frizzled-5 [K02375]
* FZD6 (110393155): frizzled-6 isoform X1 [K02376]
* FZD1 (110393015): frizzled-1 [K02432]
* FZD7 (110400263): frizzled-7 [K02432]
* FZD10 (110406512): frizzled-10 [K02842]
* FZD9 (110407596): frizzled-9 [K02842]
* 110391171: low-density lipoprotein receptor-related protein 6 isoform X1 [K03068]
* LRP5 (110401095): low-density lipoprotein receptor-related protein 5 isoform X1 [K03068]
* DVL3 (110398220): segment polarity protein dishevelled homolog DVL-3 isoform X1 [K02353]
* DVL1 (110408577): segment polarity protein dishevelled homolog DVL-1 isoform X1 [K02353]
* GSK3B (110399222): glycogen synthase kinase-3 beta [K03083; EC 2.7.11.26]
* AXIN1 (110405669): axin-1 isoform X1 [K02157]
* AXIN2 (110407312): axin-2 isoform X1 [K04385]
* APC2 (110389073): adenomatous polyposis coli protein 2 isoform X1 [K02085]
* APC (110390295): adenomatous polyposis coli protein isoform X1 [K02085]
* TCF7 (110405287): transcription factor 7 isoform X1 [K02620]
* TCF7L1 (110387133): transcription factor 7-like 1 isoform X1 [K04490]
* TCF7L2 (110399432): transcription factor 7-like 2 isoform X1 [K04491]
* LEF1 (110398346): lymphoid enhancer-binding factor 1 isoform X1 [K04492]
* EP300 (110392288): histone acetyltransferase p300 [K04498; EC 2.3.1.48]
* CREBBP (110405622): CREB-binding protein isoform X1 [K04498; EC 2.3.1.48]
* CTNNA2 (110398333): catenin alpha-2 isoform X1 [K05691]
* CTNNA3 (110399832): catenin alpha-3 [K05691]
* CTNNA1 (110405548): catenin alpha-1 [K05691]
* CHUK (110390496): inhibitor of nuclear factor kappa-B kinase subunit alpha [K04467; EC 2.7.11.10]
* IKBKB (110387184): inhibitor of nuclear factor kappa-B kinase subunit beta [K07209; EC 2.7.11.10]
* NFKBIA (110401359): NF-kappa-B inhibitor alpha [K04734]
* NFKB1 (110398425): LOW QUALITY PROTEIN: nuclear factor NF-kappa-B p105 subunit [K02580]
* JUP (110388578): junction plakoglobin [K10056]
* WWC1 (110405369): protein KIBRA isoform X1 [K16685]
* NF2 (110406233): merlin isoform X1 [K16684]
* 110407836: merlin-like [K16684]
* MOB1A (110387228): MOB kinase activator 1A [K06685]
* MOB1B (110398814): MOB kinase activator 1B isoform X1 [K06685]
* LATS2 (110389362): serine/threonine-protein kinase LATS2 [K08791; EC 2.7.11.1]
* LATS1 (110396577): serine/threonine-protein kinase LATS1 isoform X1 [K08791; EC 2.7.11.1]
* STK3 (110393364): serine/threonine-protein kinase 3 [K04412]
* SAV1 (110401963): protein salvador homolog 1 isoform X1 [K16686]
* YAP1 (110389915): transcriptional coactivator YAP1 isoform X1 [K16687]
* WWTR1 (110398254): WW domain-containing transcription regulator protein 1 [K16820]
* TEAD3 (110388267): transcriptional enhancer factor TEF-5 isoform X1 [K09448]
* TEAD4 (110397663): transcriptional enhancer factor TEF-3 isoform X1 [K09448]
* TEAD1 (110402017): transcriptional enhancer factor TEF-1 isoform X1 [K09448]
* LIMD1 (110393129): LIM domain-containing protein 1 [K16682]
* WTIP (110404308): Wilms tumor protein 1-interacting protein isoform X1 [K16682]
* 110403650: actin, cytoplasmic type 5 [K05692]
* ACTB (110406159): actin, cytoplasmic 1 [K05692]
* ACTG1 (110407139): actin, cytoplasmic 2 [K05692]
* 110401113: formin [K10367]
* AFDN (110395656): afadin isoform X1 [K05702]
* LIMA1 (110389241): LIM domain and actin-binding protein 1 isoform X1 [K23026]
* TJP1 (110403631): tight junction protein ZO-1 isoform X1 [K05701]
* VCL (110400515): vinculin isoform X1 [K05700]
* ACTN4 (110389118): alpha-actinin-4 [K05699]
* ACTN1 (110402069): alpha-actinin-1 isoform X1 [K05699]
* ARHGAP35 (110391622): rho GTPase-activating protein 35 [K05732]
* EGFR (110393050): epidermal growth factor receptor [K04361; EC 2.7.10.1]
* ERBB2 (110388649): receptor tyrosine-protein kinase erbB-2 [K05083; EC 2.7.10.1]
* FGFR1 (110387131): fibroblast growth factor receptor 1 isoform X1 [K04362; EC 2.7.10.1]
* MET (110392601): hepatocyte growth factor receptor [K05099; EC 2.7.10.1]
* KDR (110398187): vascular endothelial growth factor receptor 2 isoform X1 [K05098; EC 2.7.10.1]
* FLT4 (110405266): vascular endothelial growth factor receptor 3 isoform X1 [K05097; EC 2.7.10.1]
* IGF1R (110403525): insulin-like growth factor 1 receptor isoform X1 [K05087; EC 2.7.10.1]
* PDGFRA (110397725): platelet-derived growth factor receptor alpha isoform X1 [K04363; EC 2.7.10.1]
* PDGFRB (110405265): platelet-derived growth factor receptor beta [K05089; EC 2.7.10.1]
* HRAS (110400761): GTPase HRas [K02833]
* KRAS (110396332): GTPase KRas isoform X1 [K07827]
* NRAS (110388133): GTPase NRas [K07828]
* MRAS (110399841): ras-related protein M-Ras [K07831]
* RRAS2 (110402087): ras-related protein R-Ras2 isoform X1 [K07830]
* RAF1 (110404723): RAF proto-oncogene serine/threonine-protein kinase isoform X1 [K04366; EC 2.7.11.1]
* MAP2K1 (110404031): dual specificity mitogen-activated protein kinase kinase 1 [K04368; EC 2.7.12.2]
* MAP2K2 (110388854): dual specificity mitogen-activated protein kinase kinase 2 isoform X1 [K04369; EC 2.7.12.2]
* MAPK1 (110406180): mitogen-activated protein kinase 1 isoform X1 [K04371; EC 2.7.11.24]
* ERBIN (110389307): erbin isoform X1 [K12796]
* SHOC2 (110400024): leucine-rich repeat protein SHOC-2 [K19613]
* YWHAZ (110393420): 14-3-3 protein zeta/delta [K16197]
* YWHAQ (110395715): 14-3-3 protein theta [K16197]
* YWHAB (110408162): 14-3-3 protein beta/alpha [K16197]
* YWHAE (110407620): 14-3-3 protein epsilon [K06630]
* YWHAH (110406406): 14-3-3 protein eta [K16198]
* YWHAG (110407707): 14-3-3 protein gamma isoform X1 [K16198]
* 110394139: desmoglein-2-like [K07597]
* 110394101: LOW QUALITY PROTEIN: desmoglein-1-like [K07599]
* PKP1 (110388307): plakophilin-1 isoform X1 [K10387]
* PKP2 (110398241): plakophilin-2 [K12642]
* PKP3 (110401650): plakophilin-3 [K28841]
* DSP (110393856): desmoplakin isoform X1 [K10381]
* 110388417: keratin, type I cytoskeletal 14-like [K07604]
* 110388661: keratin, type I cytoskeletal 12-like [K07604]
* 110388662: keratin, type I cytoskeletal 14 [K07604]
* 110388665: keratin, type I cytoskeletal 14-like [K07604]
* 110388666: keratin, type I cytoskeletal 19-like [K07604]
* 110388672: keratin, type I cytoskeletal 19 isoform X1 [K07604]
* 110388673: keratin, type I cytoskeletal 20-like [K07604]
* KRT23 (110388675): keratin, type I cytoskeletal 23 [K07604]
* 110388706: keratin, type I cytoskeletal 13-like [K07604]
* 110388707: keratin, type I cytoskeletal 9-like [K07604]
* 110388708: keratin, type I cytoskeletal 19-like [K07604]
* 110388709: keratin, type I cytoskeletal 19-like [K07604]
* KRT18 (110389179): keratin, type I cytoskeletal 18 [K07604]
* 110389147: keratin, type II cytoskeletal 3-like [K07605]
* 110389148: keratin, type II cytoskeletal 75-like [K07605]
* 110389149: keratin, type II cytoskeletal 4-like [K07605]
* 110389168: keratin, type II cytoskeletal 5-like isoform X1 [K07605]
* 110389170: keratin, type II cytoskeletal 5-like [K07605]
* 110389171: keratin, type II cytoskeletal cochleal-like [K07605]
* KRT80 (110389172): keratin, type II cytoskeletal 80 isoform X1 [K07605]
* 110389173: keratin, type II cytoskeletal 4-like isoform X1 [K07605]
* 110389174: keratin, type II cytoskeletal 6C-like [K07605]
* 110389175: keratin, type II cytoskeletal 5-like [K07605]
* 110389176: keratin, type II cytoskeletal cochleal [K07605]
* 110389177: keratin, type II cytoskeletal 8-like [K07605]
* 110389178: keratin, type II cytoskeletal 75-like [K07605]
* 110389180: keratin, type II cytoskeletal 1-like [K07605]
* 110389182: keratin, type II cytoskeletal cochleal-like [K07605]
* DES (110399193): desmin [K07610]
* VIM (110394120): vimentin [K07606]
* GJA1 (110396492): gap junction alpha-1 protein [K07372]
* 110394274: sodium channel protein type 5 subunit alpha-like [K04838]
* 110394380: sodium channel protein type 5 subunit alpha-like [K04838]
* SCN2B (110387604): sodium channel subunit beta-2 [K04846]
* SCN3B (110387726): LOW QUALITY PROTEIN: sodium channel subunit beta-3 [K04847]
* SCN4B (110387603): sodium channel subunit beta-4 isoform X1 [K04848]
* 110405172: protocadherin alpha-C2-like isoform X1 [K16493]
* 110391448: protocadherin gamma-B5-like [K16496]
* 110391449: protocadherin gamma-B5-like [K16496]
* 110405520: protocadherin gamma-C5-like isoform X1 [K16497]
* 110391446: protocadherin beta-15-like [K16494]
* NCKAP1L (110391479): nck-associated protein 1-like [K05750]
* NCKAP1 (110399627): nck-associated protein 1 isoform X1 [K05750]
* ABI2 (110399206): abl interactor 2 isoform X1 [K05751]
* CYFIP2 (110405193): cytoplasmic FMR1-interacting protein 2 isoform X1 [K05749]
* CYFIP1 (110406072): cytoplasmic FMR1-interacting protein 1 isoform X1 [K05749]
* WASF1 (110396515): wiskott-Aldrich syndrome protein family member 1 isoform X1 [K05753]
* ACTR2 (110396013): actin-related protein 2 [K17260]
* ACTR3B (110393421): actin-related protein 3B isoform X1 [K18584]
* ACTR3 (110399818): actin-related protein 3 [K18584]
* ARPC1A (110405737): actin-related protein 2/3 complex subunit 1A [K05757]
* ARPC1B (110405738): actin-related protein 2/3 complex subunit 1B [K05757]
* ARPC2 (110400558): actin-related protein 2/3 complex subunit 2 [K05758]
* ARPC3 (110406307): actin-related protein 2/3 complex subunit 3 [K05756]
* ARPC5 (110402301): actin-related protein 2/3 complex subunit 5 [K05754]
* ARPC5L (110406908): actin-related protein 2/3 complex subunit 5-like protein [K05754]
* PTK2B (110395785): protein-tyrosine kinase 2-beta isoform X1 [K05871; EC 2.7.10.2]
* PTK2 (110393818): focal adhesion kinase 1 isoform X1 [K05725; EC 2.7.10.2]
* CSNK1A1 (110405170): casein kinase I isoform X1 [K08957; EC 2.7.11.1]
* ADAM10 (110403587): disintegrin and metalloproteinase domain-containing protein 10 isoform X1 [K06704; EC 3.4.24.81]
* PSEN1 (110401024): presenilin-1 isoform X1 [K04505; EC 3.4.23.-]
* PSEN2 (110395322): presenilin-2 isoform X1 [K04522; EC 3.4.23.-]
* NCSTN (110387916): nicastrin [K06171]
* APH1A (110387885): gamma-secretase subunit APH-1A [K06172]
* 110390006: gamma-secretase subunit Aph-1b-like [K06172]
* PCDH7 (110398126): protocadherin-7 [K16498]
* PCDH11X (110403211): protocadherin-11 X-linked [K16498]
* PCDH1 (110405325): protocadherin-1 isoform X1 [K16498]
* PCDH9 (110408682): protocadherin-9 isoform X1 [K16498]
* PCDH20 (110408729): protocadherin-20 isoform X1 [K16498]
* PCDH8 (110387015): protocadherin-8 isoform X1 [K16499, K28835]
* PCDH10 (110397870): protocadherin-10 isoform X1 [K16499, K28836]
* 110405173: protocadherin-10-like [K16499, K28836]
* PCDH18 (110398340): protocadherin-18 isoform X1 [K16499]
* PCDH12 (110405581): protocadherin-12 isoform X1 [K16499]
* PCDH17 (110408758): protocadherin-17 [K16499]
* PCDH19 (110403231): protocadherin-19 isoform X1 [K16499, K28837]
* PPP1CB (110396314): serine/threonine-protein phosphatase PP1-beta catalytic subunit isoform X1 [K06269; EC 3.1.3.16]
* PPP1CA (110400859): serine/threonine-protein phosphatase PP1-alpha catalytic subunit [K06269; EC 3.1.3.16]
* PPP1CC (110406337): serine/threonine-protein phosphatase PP1-gamma catalytic subunit [K06269; EC 3.1.3.16]
* PPP1R1B (110388693): protein phosphatase 1 regulatory subunit 1B isoform X1 [K15494]
* RYK (110397469): tyrosine-protein kinase RYK [K05128; EC 2.7.10.1]
* TAOK3 (110406202): serine/threonine-protein kinase TAO3 isoform X1 [K04429; EC 2.7.11.1]
* TAOK1 (110407681): serine/threonine-protein kinase TAO1 [K04429; EC 2.7.11.1]
* MAP2K3 (110405901): dual specificity mitogen-activated protein kinase kinase 3 isoform X1 [K04432; EC 2.7.12.2]
* MAPK13 (110388127): mitogen-activated protein kinase 13 [K04441; EC 2.7.11.24]
* MAPK14 (110388128): mitogen-activated protein kinase 14 isoform X1 [K04441; EC 2.7.11.24]
* 110392503: mitogen-activated protein kinase 11 [K04441; EC 2.7.11.24]
* 110392504: mitogen-activated protein kinase 12-like isoform X1 [K04441; EC 2.7.11.24]
* GABRA4 (110398048): gamma-aminobutyric acid receptor subunit alpha-4 isoform X1 [K05175]
* GABRA2 (110398853): gamma-aminobutyric acid receptor subunit alpha-2 [K05175]
* GABRA3 (110403302): gamma-aminobutyric acid receptor subunit alpha-3 isoform X1 [K05175]
* GABRA1 (110405526): gamma-aminobutyric acid receptor subunit alpha-1 [K05175]
* GABRA6 (110405543): gamma-aminobutyric acid receptor subunit alpha-6 isoform X1 [K05175]
* GABRA5 (110406174): gamma-aminobutyric acid receptor subunit alpha-5 [K05175]
* GABRB1 (110399018): LOW QUALITY PROTEIN: gamma-aminobutyric acid receptor subunit beta-1 [K05181]
* GABRB2 (110405440): gamma-aminobutyric acid receptor subunit beta-2 isoform X1 [K05181]
* GABRB3 (110406179): gamma-aminobutyric acid receptor subunit beta-3 isoform X1 [K05181]
* GABRD (110408651): gamma-aminobutyric acid receptor subunit delta isoform X1 [K05184]
* 110403363: gamma-aminobutyric acid receptor subunit gamma-4 [K05185]
* GABRG1 (110398779): gamma-aminobutyric acid receptor subunit gamma-1 isoform X1 [K05186]
* GABRG2 (110405533): gamma-aminobutyric acid receptor subunit gamma-2 isoform X1 [K05186]
* GABRG3 (110406158): gamma-aminobutyric acid receptor subunit gamma-3 isoform X1 [K05186]
* 110399941: gamma-aminobutyric acid receptor subunit pi-like [K05189]
* GABRP (110405118): gamma-aminobutyric acid receptor subunit pi [K05189]
* 110403351: gamma-aminobutyric acid receptor subunit beta-4 isoform X1 [K05192]
* GABRR2 (110396786): gamma-aminobutyric acid receptor subunit rho-2 isoform X1 [K05190]
* GABRR1 (110397142): gamma-aminobutyric acid receptor subunit rho-1 [K05190]
* GABRR3 (110401111): gamma-aminobutyric acid receptor subunit rho-3 [K05190]
* PCDH15 (110390509): protocadherin-15 isoform X1 [K16500]
* 110401110: harmonin-like isoform X1 [K21877]
* USH1G (110407446): Usher syndrome type-1G protein [K21878]
* MYO7A (110391387): unconventional myosin-VIIa [K10359]
* MYO1D (110388447): unconventional myosin-Id isoform X1 [K10356]
* MYO1F (110388790): unconventional myosin-If [K10356]
* MYO1G (110394230): unconventional myosin-Ig [K10356]
* MYO1B (110399456): unconventional myosin-Ib isoform X1 [K10356]
* MYO1E (110403953): unconventional myosin-Ie isoform X1 [K10356]
* MYO1H (110406638): unconventional myosin-Ih isoform X1 [K10356]
* MYO1C (110407617): unconventional myosin-Ic isoform X1 [K10356]
* LHFPL6 (110388197): lipoma HMGIC fusion partner isoform X1 [K23893]
* LHFPL5 (110388274): tetraspan membrane protein of hair cell stereocilia [K23893]
* LHFPL2 (110389306): lipoma HMGIC fusion partner-like 2 protein [K23893]
* LHFPL3 (110392444): lipoma HMGIC fusion partner-like 3 protein [K23893]
* LHFPL4 (110405101): lipoma HMGIC fusion partner-like 4 protein [K23893]
* TMIE (110395008): transmembrane inner ear expressed protein [K23907]
* TMC1 (110389452): transmembrane channel-like protein 1 isoform X1 [K21988]
* TMC2 (110394196): transmembrane channel-like protein 2 [K21988]
* TMC3 (110403950): transmembrane channel-like protein 3 [K21988]
* TMC5 (110405708): transmembrane channel-like protein 5 isoform X1 [K21988]
* TMC7 (110405710): transmembrane channel-like protein 7 isoform X1 [K21988]
* TMC6 (110407243): transmembrane channel-like protein 6 [K21988]
* CIB2 (110403503): calcium and integrin-binding family member 2 isoform X1 [K23837]
* DCHS1 (110391708): protocadherin-16 isoform X1 [K16507]
* DCHS2 (110397489): protocadherin-23 [K16507]
* FAT4 (110398068): protocadherin Fat 4 [K16669]
* AMOTL1 (110390315): angiomotin-like protein 1 isoform X1 [K06104]
* AMOTL2 (110397514): angiomotin-like protein 2 isoform X1 [K06104]
* MPDZ (110389507): multiple PDZ domain protein isoform X1 [K06095]
* PALS1 (110401064): MAGUK p55 subfamily member 5 [K06091]
* ATN1 (110398296): atrophin-1 [K05626]
* RERE (110408554): arginine-glutamic acid dipeptide repeats protein isoform X1 [K05628]
* FAT3 (110390747): protocadherin Fat 3 [K16506]
* FAT1 (110397426): protocadherin Fat 1 isoform X1 [K16506]
* ENAH (110395626): protein enabled homolog isoform X1 [K05746]
* EVL (110401291): ena/VASP-like protein isoform X1 [K23487]
* FAT2 (110405231): protocadherin Fat 2 [K16506, K28839]
* CELSR1 (110392410): cadherin EGF LAG seven-pass G-type receptor 1 [K04600]
* CELSR2 (110388253): cadherin EGF LAG seven-pass G-type receptor 2 [K04601]
* CELSR3 (110404764): cadherin EGF LAG seven-pass G-type receptor 3 [K04602]
* VANGL2 (110387918): vang-like protein 2 [K04510]
* VANGL1 (110399358): vang-like protein 1 isoform X1 [K04510]
* PRICKLE1 (110392680): prickle-like protein 1 [K04511]
* PRICKLE2 (110404672): prickle-like protein 2 isoform X1 [K04511]
* ANKRD6 (110396606): ankyrin repeat domain-containing protein 6 isoform X1 [K21435]
* DAAM2 (110397045): disheveled-associated activator of morphogenesis 2 isoform X1 [K04512]
* DAAM1 (110401177): disheveled-associated activator of morphogenesis 1 [K04512]
* MAPK10 (110398630): mitogen-activated protein kinase 10 isoform X1 [K04440; EC 2.7.11.24]
* MAPK8 (110399325): mitogen-activated protein kinase 8 isoform X1 [K04440; EC 2.7.11.24]
* MAPK9 (110405490): mitogen-activated protein kinase 9 isoform X1 [K04440; EC 2.7.11.24]
